Aromatic Acid Breakdown in Acetobacter nitrogenifigens DSM 23921 LMG 23498
Subsystem of EMBL GEMs Acetobacter nitrogenifigens DSM 23921 LMG 23498, a genome-scale metabolic model of Acetobacter nitrogenifigens DSM 23921 LMG 23498. It holds 3 reactions and 5 genes.
The model file names no subsystems; reactions are grouped by the subsystem or pathway that their identifiers have in BiGG, VMH, KEGG or MetaCyc, so a group may be only a fragment of its pathway.

- H+ [periplasm] + 3 Hydroxyphenylacetic acid [periplasm] → H+ [cytosol] + 3 Hydroxyphenylacetic acid [cytosol]. HPA permease, encoded by WP_026399112.1 or WP_051291847.1.
- H+ + NADH + O2 + 3 Hydroxyphenylacetic acid → H2O + NAD+ + 3-4-Dihydroxyphenylacetate in the cytosol. HPA monooxygenase (EC 1.14.14.9), encoded by WP_026398821.1 and WP_051292431.1.
- Phenylacetic acid [extracellular space] ⇌ Phenylacetic acid [periplasm]. Phenylacetic acid transport via outer membrane porin, encoded by WP_026398168.1.

Genes: WP_026399112.1, WP_051291847.1, WP_026398821.1, WP_051292431.1, WP_026398168.1